Organism: Sulfurovum riftiae. Proteins placed by automatic annotation (unreviewed entries).

Sub-pathway: UDP from UMP (UMPK route)
Step 1 of 1: UMP kinase (EC 2.7.4.22). Genes: pyrH (AS592_09900, A0A151CIU6)
  UMP + ATP = UDP + ADP [RHEA:24400]

Sub-pathway: CTP from UDP
Step 2 of 2: CTP synthase (glutamine hydrolyzing) (EC 6.3.4.2). Genes: pyrG (AS592_01195, A0A151CDT2)
  UTP + L-glutamine + ATP + H2O = CTP + L-glutamate + ADP + phosphate + 2 H(+) [RHEA:26426]
  UTP + NH4(+) + ATP = CTP + ADP + phosphate + 2 H(+) [RHEA:16597]
  L-glutamine + H2O = L-glutamate + NH4(+) [RHEA:15889]

Pathway: CTP biosynthesis via de novo pathway (pyrimidine metabolism) in Sulfurovum riftiae.
